Organism: Sorghum bicolor
Source: MapMan bin assignment (PLAZA 5.0)

Genes assigned to this bin (4):
LOC110433509, LOC8070958, LOC8083675, LOC8060218

MapMan bin: Enzyme classification > EC_5 isomerases > EC_5.4 intramolecular transferase
Identifier: 50.5.4
Parent bin: Enzyme classification > EC_5 isomerases
